Valine, leucine and isoleucine degradation in Flavobacterium soli DSM 19725
Subsystem of EMBL GEMs Flavobacterium soli DSM 19725, a genome-scale metabolic model of Flavobacterium soli DSM 19725. It holds 4 reactions and 3 genes.
The model file names no subsystems; reactions are grouped by the subsystem or pathway that their identifiers have in BiGG, VMH, KEGG or MetaCyc, so a group may be only a fragment of its pathway.

1. 3-hydroxyacyl-CoA dehydratase (3-hydroxyisobutyryl-CoA) (mitochondria), EC 4.2.1.17
   H2O + 2-Methylprop-2-enoyl-CoA => (S)-3-Hydroxyisobutyryl-CoA  (cytosol)

2. 2 Methylprop 2 enoyl CoA  2 Methylbut 2 enoyl CoA, EC 4.2.1.17
   H2O + Trans-2-Methylbut-2-enoyl-CoA <=> (S)-3-Hydroxy-2-methylbutyryl-CoA  (cytosol)
   Genes: WP_026706014.1

3. 3 hydroxyacyl CoA dehydrogenase  2 Methylacetoacetyl CoA, EC 1.1.1.35
   NAD+ + (S)-3-Hydroxy-2-methylbutyryl-CoA <=> H+ + NADH + 2-Methyl-3-acetoacetyl-CoA  (cytosol)
   Genes: WP_026705080.1

4. 2-Methylacetyl-CoA thiolase, EC 2.3.1.9
   CoA + 2-Methyl-3-acetoacetyl-CoA => Acetyl-CoA + Propanoyl-CoA  (cytosol)
   Genes: WP_026705081.1